One carbon pool by folate - Tessaracoccus lacteus
KEGG pathway tls00670
Organism: Tessaracoccus lacteus (Prokaryotes > Bacteria > Actinomycetota > Tessaracoccus)
The steps and any description are KEGG's general ones. This genome's genes are matched to them by orthology.
Only part of this genome's gene assignments is listed here.
Class: Metabolism > Metabolism of cofactors and vitamins

[Methionine degradation (module M00035, partly present)]
(1) L-Methionine => S-Adenosyl-L-methionine. Orthophosphate + Diphosphate + S-Adenosyl-L-methionine <=> ATP + L-Methionine + H2O (R00177, EC 2.5.1.6). Catalysed by S-adenosylmethionine synthetase: metK (QH948_07135).
(2) S-Adenosyl-L-methionine => S-Adenosyl-L-homocysteine. Reaction R04858.
(3) S-Adenosyl-L-homocysteine => L-Homocysteine. S-Adenosyl-L-homocysteine + H2O <=> Adenosine + L-Homocysteine (R00192, EC 3.13.2.1). Catalysed by adenosylhomocysteinase: ahcY (QH948_09885).
(4) L-Serine + L-Homocysteine => L-Cystathionine. Reaction R01290.

[Further reactions]
* Tetrahydrofolate <=> 5,10-Methylenetetrahydrofolate. 5,10-Methylenetetrahydrofolate + Glycine + H2O <=> Tetrahydrofolate + L-Serine (R00945, EC 2.1.2.1). Catalysed by glycine hydroxymethyltransferase: QH948_11770.
* 5-Methyltetrahydrofolate <=> Tetrahydrofolate. 5-Methyltetrahydrofolate + L-Homocysteine <=> Tetrahydrofolate + L-Methionine (R00946, EC 2.1.1.13). Catalysed by 5-methyltetrahydrofolate--homocysteine methyltransferase: metH (QH948_07100).
* 5,10-Methylenetetrahydrofolate <=> Dihydrofolate. dUMP + 5,10-Methylenetetrahydrofolate <=> Dihydrofolate + dTMP (R02101, EC 2.1.1.45). Catalysed by thymidylate synthase: QH948_09825.
* 5,10-Methenyltetrahydrofolate => Tetrahydrofolate. 5'-Phosphoribosylglycinamide + 5,10-Methenyltetrahydrofolate + H2O <=> 5'-Phosphoribosyl-N-formylglycinamide + Tetrahydrofolate (R04326, EC 2.1.2.2). Catalysed by phosphoribosylglycinamide formyltransferase 1: purN (QH948_10205).
* 10-Formyltetrahydrofolate <=> Tetrahydrofolate. 10-Formyltetrahydrofolate + 5'-Phosphoribosylglycinamide <=> Tetrahydrofolate + 5'-Phosphoribosyl-N-formylglycinamide (R04325, EC 2.1.2.2). Catalysed by phosphoribosylglycinamide formyltransferase 1: purN.
* 10-Formyltetrahydrofolate <=> Tetrahydrofolate. 10-Formyltetrahydrofolate + 1-(5'-Phosphoribosyl)-5-amino-4-imidazolecarboxamide <=> Tetrahydrofolate + 1-(5'-Phosphoribosyl)-5-formamido-4-imidazolecarboxamide (R04560, EC 2.1.2.3). Catalysed by phosphoribosylaminoimidazolecarboxamide formyltransferase / IMP cyclohydrolase: purH (QH948_10200).

[Other genes on the map]
* lpdA (QH948_06695): dihydrolipoyl dehydrogenase [K00382; EC 1.8.1.4]
* lpdA (QH948_11880): dihydrolipoyl dehydrogenase [K00382; EC 1.8.1.4]
